L-valine biosynthesis in Arabidopsis lyrata subsp. lyrata

Class: Amino-acid biosynthesis. Proteins placed by automatic annotation (unreviewed entries).

Sub-pathway: L-valine from pyruvate
Step 1 of 4: acetolactate synthase (EC 2.2.1.6). Genes: ARALYDRAFT_485214 (D7LRY3)
  2 pyruvate + H(+) = (2S)-2-acetolactate + CO2 [RHEA:25249]
Step 2 of 4: ketol-acid reductoisomerase (NADP(+)) (EC 1.1.1.86); ketol-acid reductoisomerase [NAD(P)(+)] (EC 1.1.1.383). Genes: ARALYDRAFT_486312 (D7LW57)
  (2R)-2,3-dihydroxy-3-methylbutanoate + NADP(+) = (2S)-2-acetolactate + NADPH + H(+) [RHEA:22068]
  (2R,3R)-2,3-dihydroxy-3-methylpentanoate + NADP(+) = (S)-2-ethyl-2-hydroxy-3-oxobutanoate + NADPH + H(+) [RHEA:13493]
Step 3 of 4: dihydroxy-acid dehydratase (EC 4.2.1.9). Genes: ARALYDRAFT_898995 (D7L507)
  (2R,3R)-2,3-dihydroxy-3-methylpentanoate = (S)-3-methyl-2-oxopentanoate + H2O [RHEA:27694]
  (2R)-2,3-dihydroxy-3-methylbutanoate = 3-methyl-2-oxobutanoate + H2O [RHEA:24809]

Not placed at a step:
Other members. Genes: ARALYDRAFT_482103 (D7LDP8), ARALYDRAFT_488480 (D7M833)
